Pathway: Mitophagy - yeast - Kwoniella newhampshirensis
KEGG pathway kne04139
Organism: Kwoniella newhampshirensis (Eukaryotes > Fungi > Basidiomycetes > Tremellomycetes)
Genes are placed on KEGG's reference pathway by orthology. The organism may not use every step.
Class: Cellular Processes > Transport and catabolism

Mitophagy, which refers to the selective elimination of impaired or excessive mitochondria, is considered to be the main mechanism for mitochondria quality and quantity control. In yeast, oxidative stress or inhibition of TOR induces expression of Agt32, the indispensable mitochondrial outer membrane receptor. Direct phosphorylation of Atg32 by CK2 triggers mitophagy, and two mitogen-activated protein kinase (MAPK) signal transduction pathways are also important in this process. Atg11 is an adaptor protein for selective autophagy, and recruits the cargo to the phagophore assembly site (PAS), where the autophagosome is generated. Then Atg32-Atg8 interaction enhances the formation of the autophagosome surrounding the mitochondria, which finally fuses with vacuoles for degradation. Atg32-Atg11 interaction may also be regulated by Yme1-mediated processing of Atg32, as well as by mitochondrial fission machinery. Some factors have been suggested to positively or negatively regulate the mitophagy via different mechanisms, including Atg1, Atg33, Mss4, Fmc1, Mdm38, Mip1, and Ubp3-Bre5 deubiquitination complex.

## Interactions and regulation (reference wiring, genes placed by orthology)
* Sirolimus (JAN/USAN/INN) is linked to IAR55_007115 (relation type not given).
* IAR55_007115 activates the complex of IAR55_000103 + IAR55_000857.
* IAR55_001146 activates IAR55_005392 by phosphorylation.
* IAR55_005392 activates IAR55_004864 by phosphorylation.
* IAR55_004864 activates IAR55_001986 by phosphorylation.
* IAR55_004355 activates IAR55_002449 by phosphorylation.
* IAR55_002449 indirectly activates IAR55_007037/IAR55_003225/IAR55_004875.
* IAR55_004740 activates IAR55_002235.
* IAR55_002235 activates IAR55_005742.
* IAR55_005794 activates IAR55_002235.

## Genes
* IAR55_006514 (92183772): 1-phosphatidylinositol-4-phosphate 5-kinase [K00889; EC 2.7.1.68]
* IAR55_000598 (92177858): DNA polymerase gamma 1 [K02332; EC 2.7.7.7]
* IAR55_001146 (92178405): classical protein kinase C alpha type [K02677; EC 2.7.11.13]
* IAR55_007037 (92184295): casein kinase II subunit alpha [K03097; EC 2.7.11.1]
* IAR55_003225 (92180483): casein kinase II subunit beta [K03115]
* IAR55_004875 (92182133): casein kinase II subunit beta [K03115]
* IAR55_002449 (92179707): p38 MAP kinase [K04441; EC 2.7.11.24]
* IAR55_001986 (92179245): mitogen-activated protein kinase 7 [K04464; EC 2.7.11.24]
* IAR55_007115 (92184373): serine/threonine-protein kinase mTOR [K07203; EC 2.7.11.1]
* IAR55_005134 (92182392): serine/threonine-protein kinase ULK2 [K08269; EC 2.7.11.1]
* IAR55_004864 (92182122): mitogen-activated protein kinase kinase [K08294; EC 2.7.12.2]
* IAR55_005742 (92183000): autophagy-related protein 11 [K08330]
* IAR55_006743 (92184001): GABA(A) receptor-associated protein [K08341]
* IAR55_004582 (92181840): ATP-dependent metalloprotease [K08955; EC 3.4.24.-]
* IAR55_000103 (92177363): small nuclear ribonucleoprotein D3 [K11088]
* IAR55_004355 (92181613): mitogen-activated protein kinase kinase [K11227; EC 2.7.12.2]
* IAR55_005392 (92182650): mitogen-activated protein kinase kinase kinase [K11229; EC 2.7.11.25]
* IAR55_000857 (92178116): paired amphipathic helix protein Sin3a [K11644]
* IAR55_006299 (92183557): ubiquitin carboxyl-terminal hydrolase 10 [K11841; EC 3.4.19.12]
* IAR55_002235 (92179494): dynamin 1-like protein [K17065; EC 3.6.5.5]
* IAR55_005794 (92183052): mitochondrial distribution and morphology protein 12 [K17765]
* IAR55_001215 (92178474): mitochondrial proton/calcium exchanger protein [K17800]
* IAR55_004740 (92181998): mitochondrial fission 1 protein [K17969]
* IAR55_002981 (92180239): protein phosphatase PTC6 [K19708; EC 3.1.3.16, 3.1.3.43]
